A KEGG organism pathway
Organism: Staphylococcus succinus (Prokaryotes > Bacteria > Bacilli > Staphylococcus)
Projected from a reference pathway through KEGG orthologs, so not all of it need apply to this organism.
Only part of this genome's gene assignments is listed here.

[Reactions]
2,4,6/3,5-Pentahydroxycyclohexanone <=> 3D-3,5/4-Trihydroxycyclohexane-1,2-dione. 2,4,6/3,5-Pentahydroxycyclohexanone <=> 3D-3,5/4-Trihydroxycyclohexane-1,2-dione + H2O (R02782, EC 4.2.1.44). Catalysed by inosose dehydratase: iolE (ACSSAF_12810), iolE (ACSSAF_13105).
2-Deoxy-5-keto-D-gluconic acid => 2-Deoxy-5-keto-D-gluconic acid 6-phosphate. 2-Deoxy-5-keto-D-gluconic acid + ATP <=> 2-Deoxy-5-keto-D-gluconic acid 6-phosphate + ADP (R05661, EC 2.7.1.92). Catalysed by 5-dehydro-2-deoxygluconokinase: iolC (ACSSAF_12815).
Glycerone phosphate => D-Glyceraldehyde 3-phosphate. D-Glyceraldehyde 3-phosphate <=> Glycerone phosphate (R01015, EC 5.3.1.1). Catalysed by triosephosphate isomerase (TIM): tpiA (ACSSAF_10275).

Name of this pathway: Inositol phosphate metabolism - Staphylococcus succinus
KEGG pathway ssuc00562
Class: Metabolism > Carbohydrate metabolism
